Nucleotide excision repair - Muntiacus reevesi (Reeves' muntjac)
KEGG pathway mree03420
Organism: Muntiacus reevesi (Reeves' muntjac) (Eukaryotes > Animals > Mammals > Artiodactyla)
The steps and any description are KEGG's general ones. This genome's genes are matched to them by orthology.
Class: Genetic Information Processing > Replication and repair

Nucleotide excision repair (NER) is a mechanism to recognize and repair bulky DNA damage caused by compounds, environmental carcinogens, and exposure to UV-light. In humans hereditary defects in the NER pathway are linked to at least three diseases: xeroderma pigmentosum (XP), Cockayne syndrome (CS), and trichothiodystrophy (TTD). The repair of damaged DNA involves at least 30 polypeptides within two different sub-pathways of NER known as transcription-coupled repair (TCR-NER) and global genome repair (GGR-NER). TCR refers to the expedited repair of lesions located in the actively transcribed strand of genes by RNA polymerase II (RNAP II). In GGR-NER the first step of damage recognition involves XPC-hHR23B complex together with XPE complex (in prokaryotes, uvrAB complex). The following steps of GGR-NER and TCR-NER are similar.

## Genes
  CDK7 (136146358): cyclin-dependent kinase 7 [K02202; EC 2.7.11.22, 2.7.11.23]
  POLE (136145970): DNA polymerase epsilon subunit 1 [K02324; EC 2.7.7.7]
  POLE2 (136172362): DNA polymerase epsilon subunit 2 [K02325; EC 2.7.7.7]
  POLE3 (136176622): DNA polymerase epsilon subunit 3 [K02326; EC 2.7.7.7]
  POLD1 (136161567): DNA polymerase delta subunit 1 [K02327; EC 2.7.7.7]
  POLD2 (136170445): DNA polymerase delta subunit 2 [K02328]
  POLR2A (136149131): DNA-directed RNA polymerase II subunit RPB1 [K03006; EC 2.7.7.6]
  POLR2L (136169870): DNA-directed RNA polymerases I, II, and III subunit RPABC5 [K03007]
  POLR2J (136160782): DNA-directed RNA polymerase II subunit RPB11 [K03008]
  POLR2K (136144839): DNA-directed RNA polymerases I, II, and III subunit RPABC4 [K03009]
  POLR2B (136153032): DNA-directed RNA polymerase II subunit RPB2 [K03010; EC 2.7.7.6]
  POLR2C (136161013): DNA-directed RNA polymerase II subunit RPB3 [K03011]
  POLR2D (136165493): DNA-directed RNA polymerase II subunit RPB4 [K03012]
  POLR2E (136156069): DNA-directed RNA polymerases I, II, and III subunit RPABC1 [K03013]
  POLR2F (136173871): DNA-directed RNA polymerases I, II, and III subunit RPABC2 [K03014]
  POLR2G (136169645): DNA-directed RNA polymerase II subunit RPB7 [K03015]
  POLR2H (136173005): DNA-directed RNA polymerases I, II, and III subunit RPABC3 [K03016]
  POLR2I (136161269): DNA-directed RNA polymerase II subunit RPB9 [K03017]
  GTF2H1 (136169501): transcription initiation factor TFIIH subunit 1 [K03141]
  GTF2H3 (136145795): transcription initiation factor TFIIH subunit 3 [K03143]
  GTF2H4 (136151355): transcription initiation factor TFIIH subunit 4 [K03144]
  POLD3 (136174927): DNA polymerase delta subunit 3 [K03504]
  POLD4 (136168865): DNA polymerase delta subunit 4 [K03505]
  POLE4 (136163011): DNA polymerase epsilon subunit 4 [K03506; EC 2.7.7.7]
  RBX1 (136174393): E3 ubiquitin-protein ligase RBX1 [K03868; EC 2.3.2.32]
  PCNA (136159347): proliferating cell nuclear antigen [K04802]
  CCNH (136161598): cyclin H [K06634]
  RPA1 (136149576): replication factor A1 [K07466]
  136172087: replication factor A1 [K07466]
  DDB2 (136174290): DNA damage-binding protein 2 [K10140]
  ERCC8 (136146378): DNA excision repair protein ERCC-8 [K10570]
  CUL4A (136144067): (RefSeq) cullin-4A [K10609]
  CUL4B (136153202): (RefSeq) cullin-4B isoform X1 [K10609]
  DDB1 (136169599): DNA damage-binding protein 1 [K10610]
  RPA2 (136163127): replication factor A2 [K10739]
  RPA3 (136170657): replication factor A3 [K10740]
  RPA4 (136153437): replication factor A4 [K10741]
  LIG1 (136161504): DNA ligase 1 [K10747; EC 6.5.1.1, 6.5.1.6, 6.5.1.7]
  RFC1 (136147799): replication factor C subunit 1 [K10754]
  RFC2 (136160749): replication factor C subunit 2/4 [K10755]
  RFC4 (136173742): replication factor C subunit 2/4 [K10755]
  RFC3 (136144411): replication factor C subunit 3/5 [K10756]
  RFC5 (136146134): replication factor C subunit 3/5 [K10756]
  XPC (136166941): xeroderma pigmentosum group C-complementing protein [K10838]
  RAD23A (136155672): UV excision repair protein RAD23 [K10839]
  RAD23B (136176397): UV excision repair protein RAD23 [K10839]
  CETN2 (136153480): centrin-2 [K10840]
  ERCC6 (136159922): DNA excision repair protein ERCC-6 [K10841]
  MNAT1 (136171480): CDK-activating kinase assembly factor MAT1 [K10842]
  ERCC3 (136165482): DNA excision repair protein ERCC-3 [K10843; EC 5.6.2.4]
  ERCC2 (136161452): DNA excision repair protein ERCC-2 [K10844; EC 5.6.2.3]
  GTF2H5 (136163300): TFIIH basal transcription factor complex TTD-A subunit [K10845]
  ERCC5 (136144173): DNA excision repair protein ERCC-5 [K10846]
  XPA (136148506): DNA-repair protein complementing XP-A cells [K10847]
  ERCC4 (136160543): DNA excision repair protein ERCC-4 [K10848; EC 3.1.-.-]
  ERCC1 (136161456): DNA excision repair protein ERCC-1 [K10849]
  POLR2M (136171713): DNA-directed RNA polymerase II subunit GRINL1A [K21987]
  UVSSA (136152677): UV-stimulated scaffold protein A [K23720]
